KDO(2)-lipid A biosynthesis in Methylobacterium tarhaniae

Class: Glycolipid biosynthesis. Proteins placed by automatic annotation (unreviewed entries).

Other members. Genes: acpP (VQ03_28805, A0A0J6S934)
